IMP biosynthesis via de novo pathway in Arboricoccus pini

Class: Purine metabolism. Proteins placed by automatic annotation (unreviewed entries).

Sub-pathway: IMP from 5-formamido-1-(5-phospho-D-ribosyl)imidazole-4-carboxamide
Step 1 of 1: IMP cyclohydrolase (EC 3.5.4.10); phosphoribosylaminoimidazolecarboxamide formyltransferase (EC 2.1.2.3). Genes: purH (SAMN07250955_104164, A0A212QYX6)
  IMP + H2O = 5-formamido-1-(5-phospho-D-ribosyl)imidazole-4-carboxamide [RHEA:18445]
  (6R)-10-formyltetrahydrofolate + 5-amino-1-(5-phospho-beta-D-ribosyl)imidazole-4-carboxamide = 5-formamido-1-(5-phospho-D-ribosyl)imidazole-4-carboxamide + (6S)-5,6,7,8-tetrahydrofolate [RHEA:22192]

Sub-pathway: N(1)-(5-phospho-D-ribosyl)glycinamide from 5-phospho-alpha-D-ribose 1-diphosphate
Step 1 of 2: amidophosphoribosyltransferase (EC 2.4.2.14). Genes: purF (SAMN07250955_10457, A0A212QWZ8)
  5-phospho-beta-D-ribosylamine + L-glutamate + diphosphate = 5-phospho-alpha-D-ribose 1-diphosphate + L-glutamine + H2O [RHEA:14905]
Step 2 of 2: phosphoribosylamine--glycine ligase (EC 6.3.4.13). Genes: purD (SAMN07250955_103210, A0A212QTF0)
  5-phospho-beta-D-ribosylamine + glycine + ATP = N(1)-(5-phospho-beta-D-ribosyl)glycinamide + ADP + phosphate + H(+) [RHEA:17453]

Sub-pathway: N(2)-formyl-N(1)-(5-phospho-D-ribosyl)glycinamide from N(1)-(5-phospho-D-ribosyl)glycinamide (10-formyl THF route)
Step 1 of 1: phosphoribosylglycinamide formyltransferase 1 (EC 2.1.2.2). Genes: purN (SAMN07250955_101486, A0A212Q828)
  N(1)-(5-phospho-beta-D-ribosyl)glycinamide + (6R)-10-formyltetrahydrofolate = N(2)-formyl-N(1)-(5-phospho-beta-D-ribosyl)glycinamide + (6S)-5,6,7,8-tetrahydrofolate + H(+) [RHEA:15053]

Sub-pathway: 5-amino-1-(5-phospho-D-ribosyl)imidazole from N(2)-formyl-N(1)-(5-phospho-D-ribosyl)glycinamide
Step 1 of 2: phosphoribosylformylglycinamidine synthase (EC 6.3.5.3). Genes: purL (SAMN07250955_10676, A0A212R6P3), purS (SAMN07250955_10674, A0A212R6V9)
  N(2)-formyl-N(1)-(5-phospho-beta-D-ribosyl)glycinamide + L-glutamine + ATP + H2O = 2-formamido-N(1)-(5-O-phospho-beta-D-ribosyl)acetamidine + L-glutamate + ADP + phosphate + H(+) [RHEA:17129]
Step 1 of 2: phosphoribosylformylglycinamidine synthase (EC 6.3.5.3); glutaminase (EC 3.5.1.2). Genes: purQ (SAMN07250955_10675, A0A212R704)
  N(2)-formyl-N(1)-(5-phospho-beta-D-ribosyl)glycinamide + L-glutamine + ATP + H2O = 2-formamido-N(1)-(5-O-phospho-beta-D-ribosyl)acetamidine + L-glutamate + ADP + phosphate + H(+) [RHEA:17129]
  L-glutamine + H2O = L-glutamate + NH4(+) [RHEA:15889]
Step 2 of 2: phosphoribosylformylglycinamidine cyclo-ligase (EC 6.3.3.1). Genes: purM (SAMN07250955_101487, A0A212Q818)
  2-formamido-N(1)-(5-O-phospho-beta-D-ribosyl)acetamidine + ATP = 5-amino-1-(5-phospho-beta-D-ribosyl)imidazole + ADP + phosphate + H(+) [RHEA:23032]

Sub-pathway: 5-amino-1-(5-phospho-D-ribosyl)imidazole-4-carboxylate from 5-amino-1-(5-phospho-D-ribosyl)imidazole (N5-CAIR route)
Step 1 of 2: 5-(carboxyamino)imidazole ribonucleotide synthase (EC 6.3.4.18). Genes: purK (SAMN07250955_103337, A0A212QUY7)
  5-amino-1-(5-phospho-beta-D-ribosyl)imidazole + hydrogencarbonate + ATP = 5-carboxyamino-1-(5-phospho-D-ribosyl)imidazole + ADP + phosphate + 2 H(+) [RHEA:19317]
Step 2 of 2: 5-(carboxyamino)imidazole ribonucleotide mutase (EC 5.4.99.18). Genes: purE (SAMN07250955_103338, A0A212QUV1)
  5-carboxyamino-1-(5-phospho-D-ribosyl)imidazole + H(+) = 5-amino-1-(5-phospho-D-ribosyl)imidazole-4-carboxylate [RHEA:13193]

Sub-pathway: 5-amino-1-(5-phospho-D-ribosyl)imidazole-4-carboxamide from 5-amino-1-(5-phospho-D-ribosyl)imidazole-4-carboxylate
Step 1 of 2: phosphoribosylaminoimidazolesuccinocarboxamide synthase (EC 6.3.2.6). Genes: purC (SAMN07250955_10673, A0A212R6R2), purC (SAMN07250955_11556, A0A212RVB5)
  5-amino-1-(5-phospho-D-ribosyl)imidazole-4-carboxylate + L-aspartate + ATP = (2S)-2-[5-amino-1-(5-phospho-beta-D-ribosyl)imidazole-4-carboxamido]succinate + ADP + phosphate + 2 H(+) [RHEA:22628]
Step 2 of 2: adenylosuccinate lyase (EC 4.3.2.2). Genes: SAMN07250955_104124 (A0A212QYA9)
  (2S)-2-[5-amino-1-(5-phospho-beta-D-ribosyl)imidazole-4-carboxamido]succinate = 5-amino-1-(5-phospho-beta-D-ribosyl)imidazole-4-carboxamide + fumarate [RHEA:23920]
  N(6)-(1,2-dicarboxyethyl)-AMP = fumarate + AMP [RHEA:16853]

Sub-pathway: formate from 10-formyl-5,6,7,8-tetrahydrofolate
Step 1 of 1: formyltetrahydrofolate deformylase (EC 3.5.1.10). Genes: purU (SAMN07250955_1127, A0A212RQ19)
  (6R)-10-formyltetrahydrofolate + H2O = (6S)-5,6,7,8-tetrahydrofolate + formate + H(+) [RHEA:19833]
